Organism: Thiosulfatimonas sediminis. Proteins placed by automatic annotation (unreviewed entries).

Sub-pathway: precorrin-2 from uroporphyrinogen III
Step 1 of 1: uroporphyrinogen-III C-methyltransferase (EC 2.1.1.107); precorrin-2 dehydrogenase (EC 1.3.1.76); sirohydrochlorin ferrochelatase (EC 4.99.1.4). Genes: cysG (THMIRHAS_15650, A0A6F8PVL5)
  uroporphyrinogen III + 2 S-adenosyl-L-methionine = precorrin-2 + 2 S-adenosyl-L-homocysteine + H(+) [RHEA:32459]
  precorrin-2 + NAD(+) = sirohydrochlorin + NADH + 2 H(+) [RHEA:15613]
  siroheme + 2 H(+) = sirohydrochlorin + Fe(2+) [RHEA:24360]

Pathway: siroheme biosynthesis (porphyrin-containing compound metabolism) in Thiosulfatimonas sediminis.
